Methylglyoxal degradation in Oryzomicrobium terrae

Class: Secondary metabolite metabolism. Proteins placed by automatic annotation (unreviewed entries).

Sub-pathway: (R)-lactate from methylglyoxal
Step 1 of 2: lactoylglutathione lyase (EC 4.4.1.5). Genes: gloA (OTERR_04210, A0A5C1E6G6)
  (R)-S-lactoylglutathione = methylglyoxal + glutathione [RHEA:19069]
Step 2 of 2: hydroxyacylglutathione hydrolase (EC 3.1.2.6). Genes: gloB (OTERR_12060, A0A5C1E6X1)
  an S-(2-hydroxyacyl)glutathione + H2O = a 2-hydroxy carboxylate + glutathione + H(+) [RHEA:21864]
